Propanoyl-CoA degradation in Sphingopyxis bauzanensis

Class: Metabolic intermediate metabolism. Proteins placed by automatic annotation (unreviewed entries).

Sub-pathway: succinyl-CoA from propanoyl-CoA
Step 1 of 3: propionyl-CoA carboxylase (EC 6.4.1.3). Genes: CDQ92_18685 (A0A246JN91)
  propanoyl-CoA + hydrogencarbonate + ATP = (S)-methylmalonyl-CoA + ADP + phosphate + H(+) [RHEA:23720]
